Organism: Sporisorium scitamineum. Proteins placed by automatic annotation (unreviewed entries).

Member: gluconokinase (EC 2.7.1.12). Genes: SSCI59500.1 (A0A0F7SBZ6)
  D-gluconate + ATP = 6-phospho-D-gluconate + ADP + H(+) [RHEA:19433]

Pathway: D-gluconate degradation (carbohydrate acid metabolism) in Sporisorium scitamineum.
